Pathway: Butanoate metabolism - Pseudomonas lurida
KEGG pathway pfx00650
Organism: Pseudomonas lurida (Prokaryotes > Bacteria > other Gammaproteobacteria > Pseudomonas)
Derived from the reference map by orthology, which does not show that the pathway is active here.
Class: Metabolism > Carbohydrate metabolism

GABA (gamma-Aminobutyrate) shunt (module M00027, partly present)
1) L-Glutamate => 4-Aminobutanoate. Reaction R00261. No gene is listed for this step.
2) 4-Aminobutanoate <=> Succinate semialdehyde. 4-Aminobutanoate + 2-Oxoglutarate <=> Succinate semialdehyde + L-Glutamate (R01648, EC 2.6.1.19). Catalysed by 4-aminobutyrate aminotransferase / (S)-3-amino-2-methylpropionate transaminase / 5-aminovalerate transaminase: A7318_04910; 5-aminovalerate/4-aminobutyrate aminotransferase: A7318_00145.
3) Succinate semialdehyde => Succinate. Succinate semialdehyde + NAD+ + H2O <=> Succinate + NADH + H+ (R00713, EC 1.2.1.16, 1.2.1.24). Catalysed by succinate-semialdehyde dehydrogenase / glutarate-semialdehyde dehydrogenase: A7318_00150; succinate-semialdehyde dehydrogenase: A7318_17885. Alternatively: Succinate semialdehyde + NADP+ + H2O <=> Succinate + NADPH + H+ (R00714, EC 1.2.1.16, 1.2.1.79). Catalysed by succinate-semialdehyde dehydrogenase / glutarate-semialdehyde dehydrogenase: A7318_00150; succinate-semialdehyde dehydrogenase: A7318_17885.

Ketone body biosynthesis, acetyl-CoA => acetoacetate/3-hydroxybutyrate/acetone (module M00088, partly present)
1) Acetyl-CoA <=> Acetoacetyl-CoA. 2 Acetyl-CoA <=> CoA + Acetoacetyl-CoA (R00238, EC 2.3.1.9). Catalysed by acetyl-CoA C-acetyltransferase: A7318_01790, A7318_09590, A7318_13310, A7318_14585, A7318_20160.
2) Acetoacetyl-CoA + Acetyl-CoA => (S)-3-Hydroxy-3-methylglutaryl-CoA. Reaction R01978. No gene is listed for this step.
3) (S)-3-Hydroxy-3-methylglutaryl-CoA => Acetoacetate + Acetyl-CoA. (S)-3-Hydroxy-3-methylglutaryl-CoA <=> Acetyl-CoA + Acetoacetate (R01360, EC 4.1.3.4). Catalysed by hydroxymethylglutaryl-CoA lyase: A7318_06250, A7318_16830.
4) Acetoacetate <=> (R)-3-Hydroxybutanoate. (R)-3-Hydroxybutanoate + NAD+ <=> Acetoacetate + NADH + H+ (R01361, EC 1.1.1.30). Catalysed by 3-hydroxybutyrate dehydrogenase: A7318_11360.
5) From the product of step 3: Acetoacetate => Acetone. Reaction R01366. No gene is listed for this step.

Further reactions
- Acetoacetate <=> Acetoacetyl-CoA. Succinyl-CoA + Acetoacetate <=> Succinate + Acetoacetyl-CoA (R00410, EC 2.8.3.5). Catalysed by 3-oxoacid CoA-transferase subunit A: A7318_09600; 3-oxoacid CoA-transferase subunit B: A7318_09595.
- Acetoacetate => Acetoacetyl-CoA. ATP + Acetoacetate + CoA <=> AMP + Diphosphate + Acetoacetyl-CoA (R01357, EC 6.2.1.16). Catalysed by acetoacetyl-CoA synthetase: A7318_11365.
- Succinate <=> Fumarate. Quinone + Succinate <=> Hydroquinone + Fumarate (R02164, EC 1.3.5.1). Catalysed by succinate dehydrogenase flavoprotein subunit: A7318_08065; succinate dehydrogenase iron-sulfur subunit: A7318_08070; succinate dehydrogenase cytochrome b subunit: A7318_08055; succinate dehydrogenase membrane anchor subunit: A7318_08060.
- Pyruvate => (S)-2-Acetolactate. (S)-2-Acetolactate + CO2 <=> 2 Pyruvate (R00226, EC 2.2.1.6). Catalysed by acetolactate synthase I/II/III large subunit: A7318_06675, A7318_22860; acetolactate synthase I/III small subunit: A7318_22855.
- (R)-Acetoin <=> (R,R)-Butane-2,3-diol. (R,R)-Butane-2,3-diol + NAD+ <=> (R)-Acetoin + NADH + H+ (R02946, EC 1.1.1.4). Catalysed by meso-butanediol dehydrogenase / (S,S)-butanediol dehydrogenase / diacetyl reductase: A7318_16255.
- Diacetyl => (R)-Acetoin. (R)-Acetoin + NAD+ <=> Diacetyl + NADH + H+ (R02855, EC 1.1.1.303). Catalysed by meso-butanediol dehydrogenase / (S,S)-butanediol dehydrogenase / diacetyl reductase: A7318_16255.
- Diacetyl => (S)-Acetoin. Diacetyl + NADH + H+ <=> (S)-Acetoin + NAD+ (R09078, EC 1.1.1.304). Catalysed by meso-butanediol dehydrogenase / (S,S)-butanediol dehydrogenase / diacetyl reductase: A7318_16255.
- (S)-Acetoin <=> (S,S)-Butane-2,3-diol. (S,S)-Butane-2,3-diol + NAD+ <=> (S)-Acetoin + NADH + H+ (R03707, EC 1.1.1.76). Catalysed by meso-butanediol dehydrogenase / (S,S)-butanediol dehydrogenase / diacetyl reductase: A7318_16255.
- Butanoyl-CoA => Crotonoyl-CoA. Butanoyl-CoA + FAD <=> FADH2 + Crotonoyl-CoA (R01175, EC 1.3.8.1). Catalysed by butyryl-CoA dehydrogenase: A7318_13315.
- Crotonoyl-CoA => Butanoyl-CoA. Butanoyl-CoA + NAD+ <=> Crotonoyl-CoA + NADH + H+ (R01171, EC 1.3.1.44). Catalysed by enoyl-[acyl-carrier protein] reductase / trans-2-enoyl-CoA reductase (NAD+): A7318_07140.
- Crotonoyl-CoA <=> (S)-3-Hydroxybutanoyl-CoA. (S)-3-Hydroxybutanoyl-CoA <=> Crotonoyl-CoA + H2O (R03026, EC 4.2.1.17). Catalysed by enoyl-CoA hydratase: A7318_13320; 3-hydroxyacyl-CoA dehydrogenase / enoyl-CoA hydratase / 3-hydroxybutyryl-CoA epimerase: A7318_20155; 3-hydroxyacyl-CoA dehydrogenase / enoyl-CoA hydratase / 3-hydroxybutyryl-CoA epimerase / enoyl-CoA isomerase: A7318_06920.
- (S)-3-Hydroxybutanoyl-CoA <=> Acetoacetyl-CoA. (S)-3-Hydroxybutanoyl-CoA + NAD+ <=> Acetoacetyl-CoA + NADH + H+ (R01975, EC 1.1.1.35). Catalysed by 3-hydroxyacyl-CoA dehydrogenase / enoyl-CoA hydratase / 3-hydroxybutyryl-CoA epimerase: A7318_20155; 3-hydroxyacyl-CoA dehydrogenase / enoyl-CoA hydratase / 3-hydroxybutyryl-CoA epimerase / enoyl-CoA isomerase: A7318_06920.
- (S)-3-Hydroxybutanoyl-CoA <=> (R)-3-Hydroxybutanoyl-CoA (R03276, EC 5.1.2.3). Catalysed by 3-hydroxyacyl-CoA dehydrogenase / enoyl-CoA hydratase / 3-hydroxybutyryl-CoA epimerase: A7318_20155; 3-hydroxyacyl-CoA dehydrogenase / enoyl-CoA hydratase / 3-hydroxybutyryl-CoA epimerase / enoyl-CoA isomerase: A7318_06920.
- (R)-3-Hydroxybutanoyl-CoA <=> Crotonoyl-CoA. (R)-3-Hydroxybutanoyl-CoA <=> Crotonoyl-CoA + H2O (R03027, EC 4.2.1.55). Catalysed by 3-hydroxybutyryl-CoA dehydratase: A7318_21060.
- (R)-3-Hydroxybutanoyl-CoA <=> Poly-beta-hydroxybutyrate. n (R)-3-Hydroxybutanoyl-CoA <=> Poly-beta-hydroxybutyrate + n CoA (R04254, EC 2.3.1.304). Catalysed by poly[(R)-3-hydroxyalkanoate] polymerase subunit PhaC: A7318_01565, A7318_01575.
- Maleic acid <=> Fumarate (R01087, EC 5.2.1.1). Catalysed by maleate isomerase: A7318_11840.
- 2-Hydroxyglutarate <=> 2-Hydroxyglutaryl-CoA. Acetyl-CoA + 2-Hydroxyglutarate <=> Acetate + 2-Hydroxyglutaryl-CoA (R04000, EC 2.8.3.12). Catalysed by glutaconate CoA-transferase, subunit A: A7318_06015; glutaconate CoA-transferase, subunit B: A7318_06020.
- Succinyl-CoA <=> Succinate. Succinyl-CoA + Acetate <=> Acetyl-CoA + Succinate (R10343, EC 2.8.3.18). Catalysed by succinyl-CoA:acetate CoA-transferase: A7318_27930.
- meso-2,3-Butanediol <=> (R)-Acetoin. meso-2,3-Butanediol + NAD+ <=> (R)-Acetoin + NADH + H+ (R10505, EC 1.1.1.-). Catalysed by meso-butanediol dehydrogenase / (S,S)-butanediol dehydrogenase / diacetyl reductase: A7318_16255.

Compounds on the reference map, across all species
Pyruvate; Acetyl-CoA; L-Glutamate; 2-Oxoglutarate; Succinate; Succinyl-CoA; Fumarate; Methanol; Butanoyl-CoA; Acetoacetate; Acetone; Succinate semialdehyde; Butanoic acid; Acetoacetyl-CoA; 4-Aminobutanoate; (S)-3-Hydroxy-3-methylglutaryl-CoA; (R)-Malate; Diacetyl; (R)-Acetoin; Crotonoyl-CoA; 4-Hydroxybutanoic acid; (R)-3-Hydroxybutanoate; (S)-3-Hydroxybutanoyl-CoA; Maleic acid; Butanal; (S)-Acetoin; Propan-2-ol; Vinylacetyl-CoA; Glutaconyl-1-CoA; Butanoylphosphate; 2-Hydroxyglutarate; (R,R)-Butane-2,3-diol; (S,S)-Butane-2,3-diol; 2-Hydroxyglutaryl-CoA; (R)-3-Hydroxybutanoyl-CoA; (R)-3-((R)-3-Hydroxybutanoyloxy)butanoate; (S)-2-Acetolactate; 1-Butanol; Poly-beta-hydroxybutyrate; 3-Butynoate; 3-Butyn-1-al; 3-Butyn-1-ol; 4-Hydroxybutyryl-CoA; Methyl acetate; meso-2,3-Butanediol; Propane; Butane

Related pathways
- Glycolysis / Gluconeogenesis; Citrate cycle (TCA cycle); Alanine, aspartate and glutamate metabolism; Arginine and proline metabolism; Pyruvate metabolism; Vitamin B6 metabolism
